Organism: Hydrogenivirga caldilitoris. Proteins placed by automatic annotation (unreviewed entries).

Sub-pathway: UMP from uracil
Step 1 of 1: uracil phosphoribosyltransferase (EC 2.4.2.9). Genes: BCF55_1395 (A0A497XWG0)
  UMP + diphosphate = 5-phospho-alpha-D-ribose 1-diphosphate + uracil [RHEA:13017]

Pathway: UMP biosynthesis via salvage pathway (pyrimidine metabolism) in Hydrogenivirga caldilitoris.
